Protein biosynthesis > organelle machinery > mitochondrial ribosome > large ribosomal subunit proteome > component mtRPL20
Oryza sativa ssp. japonica, MapMan bin assignment (PLAZA 5.0)

Identifier: 17.7.1.1.19
Parent bin: Protein biosynthesis > organelle machinery > mitochondrial ribosome > large ribosomal subunit proteome

Genes assigned to this bin (2):
- LOC4339398 (uncharacterized LOC4339398)
- LOC4324162 (uncharacterized LOC4324162)
